Coenzyme A biosynthesis in Novosphingobium fuchskuhlense

Class: Cofactor biosynthesis. Proteins placed by automatic annotation (unreviewed entries).

Sub-pathway: CoA from (R)-pantothenate
Step 1 of 5: pantothenate kinase (EC 2.7.1.33). Genes: coaX (AQZ52_09355, A0A117UVT2)
  (R)-pantothenate + ATP = (R)-4'-phosphopantothenate + ADP + H(+) [RHEA:16373]
Step 3 of 5: phosphopantothenoylcysteine decarboxylase (EC 4.1.1.36); phosphopantothenate--cysteine ligase (CTP) (EC 6.3.2.5). Genes: coaBC (AQZ52_04825, A0A117UXA7)
  N-[(R)-4-phosphopantothenoyl]-L-cysteine + H(+) = (R)-4'-phosphopantetheine + CO2 [RHEA:16793]
  (R)-4'-phosphopantothenate + L-cysteine + CTP = N-[(R)-4-phosphopantothenoyl]-L-cysteine + CMP + diphosphate + H(+) [RHEA:19397]
Step 4 of 5: pantetheine-phosphate adenylyltransferase (EC 2.7.7.3). Genes: coaD (AQZ52_09535, A0A117UVX1)
  (R)-4'-phosphopantetheine + ATP + H(+) = 3'-dephospho-CoA + diphosphate [RHEA:19801]
Step 5 of 5: dephospho-CoA kinase (EC 2.7.1.24). Genes: coaE (AQZ52_03115, A0A117UWP7)
  3'-dephospho-CoA + ATP = ADP + CoA + H(+) [RHEA:18245]
